Organism: Coffea canephora
Source: MapMan bin assignment (PLAZA 5.0)

Acetyl-CoA C-acyltransferase (2):
Cc09_g00280, Cc05_g01610

3-hydroxy-3-methylglutaryl-CoA synthase (1):
Cc08_g13850

3-hydroxy-3-methylglutaryl-CoA reductase (2):
Cc07_g12220, Cc10_g00230

Kinase (1):
Cc00_g15600

Phosphomevalonate kinase (2):
Cc08_g03790, Cc08_g04670

Diphosphate decarboxylase (1):
Cc02_g09750

Isopentenyl diphosphate isomerase (1):
Cc09_g03670

MapMan bin: Secondary metabolism > terpenoids > mevalonate pathway
Identifier: 9.1.1
Parent bin: Secondary metabolism > terpenoids
Child terms with annotated genes: Secondary metabolism > terpenoids > mevalonate pathway > acetyl-CoA C-acyltransferase (2); Secondary metabolism > terpenoids > mevalonate pathway > 3-hydroxy-3-methylglutaryl-CoA synthase (1); Secondary metabolism > terpenoids > mevalonate pathway > 3-hydroxy-3-methylglutaryl-CoA reductase (2); Secondary metabolism > terpenoids > mevalonate pathway > mevalonate kinase (1); Secondary metabolism > terpenoids > mevalonate pathway > phosphomevalonate kinase (2); Secondary metabolism > terpenoids > mevalonate pathway > mevalonate diphosphate decarboxylase (1); Secondary metabolism > terpenoids > mevalonate pathway > isopentenyl diphosphate isomerase (1)
